Pathway: Protein export - Coprothermobacter proteolyticus
KEGG pathway cpo03060
Organism: Coprothermobacter proteolyticus (Prokaryotes > Bacteria > Coprothermobacterota > Coprothermobacter)
Derived from the reference map by orthology, which does not show that the pathway is active here.
Class: Genetic Information Processing > Folding, sorting and degradation

Genes
  COPRO5265_0993: preprotein translocase subunit SecY [K03076]
  COPRO5265_0954: preprotein translocase subunit SecE [K03073]
  COPRO5265_0731: preprotein translocase subunit SecG [K03075]
  COPRO5265_0898: protein-export membrane protein SecD [K03072]
  COPRO5265_0897: protein-export membrane protein SecF [K03074]
  COPRO5265_1046: membrane protein OxaA 1 [K03217]
  secA (COPRO5265_0970): preprotein translocase subunit SecA [K03070; EC 7.4.2.8]
  COPRO5265_0698: signal recognition particle [K03106; EC 3.6.5.4]
  COPRO5265_0504: cell division protein FtsY [K03110]
  COPRO5265_0705: signal peptidase I [K03100; EC 3.4.21.89]
  COPRO5265_0685: lipoprotein signal peptidase [K03101; EC 3.4.23.36]
